# Glyoxylate and dicarboxylate metabolism - Leptotrichia sp. oral taxon 498
KEGG pathway leq00630
Organism: Leptotrichia sp. oral taxon 498 (Prokaryotes > Bacteria > Fusobacteriota > Leptotrichia)
Genes are placed on KEGG's reference pathway by orthology. The organism may not use every step.
Class: Metabolism > Carbohydrate metabolism

[Reactions]
2-Phosphoglycolate => Glycolate. 2-Phosphoglycolate + H2O <=> Glycolate + Orthophosphate (R01334, EC 3.1.3.18). Catalysed by phosphoglycolate phosphatase: BCB68_06930.
Glycine => L-Serine. 5,10-Methylenetetrahydrofolate + Glycine + H2O <=> Tetrahydrofolate + L-Serine (R00945, EC 2.1.2.1). Catalysed by glycine hydroxymethyltransferase: glyA (BCB68_10090).
Acetyl-CoA + Oxaloacetate <=> Citrate. Citrate + CoA <=> Acetyl-CoA + H2O + Oxaloacetate (R00351, EC 2.3.3.5). Catalysed by 2-methylcitrate synthase: BCB68_01040.
Citrate <=> cis-Aconitate. Citrate <=> cis-Aconitate + H2O (R01325, EC 4.2.1.3). Catalysed by aconitate hydratase A / 2-methylisocitrate dehydratase: BCB68_01050.
cis-Aconitate <=> Isocitrate. Isocitrate <=> cis-Aconitate + H2O (R01900, EC 4.2.1.3). Catalysed by aconitate hydratase A / 2-methylisocitrate dehydratase: BCB68_01050.
L-Glutamate => L-Glutamine. ATP + L-Glutamate + Ammonia <=> ADP + Orthophosphate + L-Glutamine (R00253, EC 6.3.1.2). Catalysed by glutamine synthetase: BCB68_00035.
Ethylene glycol <=> Glycolaldehyde. Ethylene glycol + NAD+ <=> Glycolaldehyde + NADH + H+ (R01781, EC 1.1.1.77). Catalysed by lactaldehyde reductase: BCB68_02615.
